IMP biosynthesis via salvage pathway in Thermodesulfovibrio aggregans

Class: Purine metabolism. Proteins placed by automatic annotation (unreviewed entries).

Sub-pathway: IMP from hypoxanthine
Step 1 of 1: hypoxanthine phosphoribosyltransferase (EC 2.4.2.8). Genes: TAGGR_2349 (A0A0U9HQZ7)
  GMP + diphosphate = guanine + 5-phospho-alpha-D-ribose 1-diphosphate [RHEA:25424]
  IMP + diphosphate = hypoxanthine + 5-phospho-alpha-D-ribose 1-diphosphate [RHEA:17973]
